L-methionine biosynthesis via de novo pathway in Actibacterium atlanticum

Class: Amino-acid biosynthesis. Proteins placed by automatic annotation (unreviewed entries).

Sub-pathway: L-homocysteine from O-succinyl-L-homoserine
Step 1 of 1. Genes: metZ (ATO10_00870, A0A058ZNV3)
  O-succinyl-L-homoserine + hydrogen sulfide = L-homocysteine + succinate [RHEA:27826]

Sub-pathway: L-homoserine from L-aspartate
Step 1 of 3: aspartate kinase (EC 2.7.2.4). Genes: ATO10_14754 (A0A058ZI57)
  L-aspartate + ATP = 4-phospho-L-aspartate + ADP [RHEA:23776]
Step 2 of 3: aspartate-semialdehyde dehydrogenase (EC 1.2.1.11). Genes: asd (ATO10_07692, A0A058ZM22)
  L-aspartate 4-semialdehyde + phosphate + NADP(+) = 4-phospho-L-aspartate + NADPH + H(+) [RHEA:24284]

Sub-pathway: O-acetyl-L-homoserine from L-homoserine
Step 1 of 1: homoserine O-acetyltransferase (EC 2.3.1.31). Genes: metAA (ATO10_02635, A0A058ZS04)
  L-homoserine + acetyl-CoA = O-acetyl-L-homoserine + CoA [RHEA:13701]

Not placed at a step:
Other members. Genes: ATO10_11407 (A0A058ZL26)
